# Enzyme classification > EC_6 ligases > EC_6.1 ligase forming carbon-oxygen bond

Organism: Coffea canephora
Source: MapMan bin assignment (PLAZA 5.0)

Genes assigned to this bin (4):
Cc02_g00080, Cc08_g13860, Cc11_g00070, Cc11_g00080

Identifier: 50.6.1
Parent bin: Enzyme classification > EC_6 ligases
